Riboflavin biosynthesis in Leifsonia tongyongensis

Class: Cofactor biosynthesis. Proteins placed by automatic annotation (unreviewed entries).

Sub-pathway: 2-hydroxy-3-oxobutyl phosphate from D-ribulose 5-phosphate
Step 1 of 1: 3,4-dihydroxy-2-butanone-4-phosphate synthase (EC 4.1.99.12); GTP cyclohydrolase II (EC 3.5.4.25). Genes: ribA (G3T36_13860, A0A6L9Y096)
  D-ribulose 5-phosphate = (2S)-2-hydroxy-3-oxobutyl phosphate + formate + H(+) [RHEA:18457]
  GTP + 4 H2O = 2,5-diamino-6-hydroxy-4-(5-phosphoribosylamino)-pyrimidine + formate + 2 phosphate + 3 H(+) [RHEA:23704]

Sub-pathway: 5-amino-6-(D-ribitylamino)uracil from GTP
Step 2 of 4: diaminohydroxyphosphoribosylaminopyrimidine deaminase (EC 3.5.4.26); 5-amino-6-(5-phosphoribosylamino)uracil reductase (EC 1.1.1.193). Genes: ribD (G3T36_13870, A0A6L9Y0H6)
  2,5-diamino-6-hydroxy-4-(5-phosphoribosylamino)-pyrimidine + H2O + H(+) = 5-amino-6-(5-phospho-D-ribosylamino)uracil + NH4(+) [RHEA:21868]
  5-amino-6-(5-phospho-D-ribitylamino)uracil + NADP(+) = 5-amino-6-(5-phospho-D-ribosylamino)uracil + NADPH + H(+) [RHEA:17845]

Sub-pathway: riboflavin from 2-hydroxy-3-oxobutyl phosphate and 5-amino-6-(D-ribitylamino)uracil
Step 1 of 2: 6,7-dimethyl-8-ribityllumazine synthase (EC 2.5.1.78). Genes: ribH (G3T36_13855, A0A6L9Y0X7)
  (2S)-2-hydroxy-3-oxobutyl phosphate + 5-amino-6-(D-ribitylamino)uracil = 6,7-dimethyl-8-(1-D-ribityl)lumazine + phosphate + 2 H2O + H(+) [RHEA:26152]
